A KEGG organism pathway
Organism: Nocardioides baekrokdamisoli (Prokaryotes > Bacteria > Actinomycetota > Nocardioides)
Derived from the reference map by orthology, which does not show that the pathway is active here.
Only part of this genome's gene assignments is listed here.

Reactions
- 2-Oxo-3-hydroxy-4-phosphobutanoate <=> O-Phospho-4-hydroxy-L-threonine. O-Phospho-4-hydroxy-L-threonine + 2-Oxoglutarate <=> 2-Oxo-3-hydroxy-4-phosphobutanoate + L-Glutamate (R05085, EC 2.6.1.52). Catalysed by phosphoserine aminotransferase: serC (Back2_12300).
- Pyridoxine phosphate => Pyridoxal phosphate. Pyridoxine phosphate + Oxygen <=> Hydrogen peroxide + Pyridoxal phosphate (R00278, EC 1.4.3.5). Catalysed by pyridoxamine 5'-phosphate oxidase: pdxH (Back2_12250).
- D-Ribose 5-phosphate + D-Glyceraldehyde 3-phosphate + L-Glutamine => Pyridoxal phosphate. D-Ribose 5-phosphate + D-Glyceraldehyde 3-phosphate + L-Glutamine <=> Pyridoxal phosphate + L-Glutamate + 3 H2O + Orthophosphate (R10089, EC 4.3.3.6). Catalysed by pyridoxal 5'-phosphate synthase pdxS subunit: pdxS (Back2_06260); pyridoxal 5'-phosphate synthase pdxT subunit: pdxT (Back2_06250).
- O-Phospho-4-hydroxy-L-threonine => 4-Hydroxy-L-threonine. O-Phospho-4-hydroxy-L-threonine + H2O <=> 4-Hydroxy-L-threonine + Orthophosphate (R05086, EC 4.2.3.1). Catalysed by threonine synthase: Back2_06460, thrC (Back2_13030).
- Pyridoxine <=> Pyridoxal. Pyridoxine + Oxygen <=> Pyridoxal + Hydrogen peroxide (R01711, EC 1.4.3.5). Catalysed by pyridoxamine 5'-phosphate oxidase: pdxH.
- Pyridoxamine phosphate => Pyridoxal phosphate. Pyridoxamine phosphate + H2O + Oxygen <=> Pyridoxal phosphate + Ammonia + Hydrogen peroxide (R00277, EC 1.4.3.5). Catalysed by pyridoxamine 5'-phosphate oxidase: pdxH.
- Pyridoxamine <=> Pyridoxal. Pyridoxamine + H2O + Oxygen <=> Pyridoxal + Ammonia + Hydrogen peroxide (R01710, EC 1.4.3.5). Catalysed by pyridoxamine 5'-phosphate oxidase: pdxH.

This pathway is Vitamin B6 metabolism - Nocardioides baekrokdamisoli.
KEGG pathway nbe00750
Class: Metabolism > Metabolism of cofactors and vitamins

Modules complete in this genome
- Pyridoxal phosphate biosynthesis, R5P + glyceraldehyde-3P + glutamine => pyridoxal-P (M00916)
